Zymosterol biosynthesis in Saccharomyces kudriavzevii IFO 1802

Class: Steroid biosynthesis. Proteins placed by automatic annotation (unreviewed entries).

Sub-pathway: zymosterol from lanosterol
Step 5 of 6: 3beta-hydroxysteroid 3-dehydrogenase (EC 1.1.1.270). Genes: YLR100W (SKUD_176306, J4TWW6)
  3-dehydro-4alpha-methylzymosterol + NADPH + H(+) = 4alpha-methylzymosterol + NADP(+) [RHEA:36379]
